Clusters of the STRING functional association network
Organism: Fusarium kuroshium

Mixed, incl. Thioredoxin domain, and Protein repair: CDV36_014045 (Protein disulfide-isomerase); CDV36_013716 (Endoplasmic reticulum oxidoreductin-1); hxB (Molybdenum cofactor sulfurase); CDV36_013295 (alpha-1,2-Mannosidase); CDV36_013089 (Uncharacterized protein); CDV36_011334 (Glutaredoxin domain-containing protein); CDV36_009659 (Glutaredoxin domain-containing protein); CDV36_009276 (PMSR domain-containing protein); CDV36_008995 (Peptide-methionine (R)-S-oxide reductase); CDV36_008079 (Peroxiredoxin); CDV36_007540 (P4Hc domain-containing protein); CDV36_006749 (Thioredoxin domain-containing protein); CDV36_006757 (Peroxiredoxin); CDV36_006735 (F-box domain-containing protein); CDV36_006230 (Uncharacterized protein); CDV36_005291 (Peroxiredoxin-1); CDV36_005480 (Thioredoxin); CDV36_003410 (Autophagy-related protein); CDV36_003340 (F-box domain-containing protein); CDV36_003032 (Uncharacterized protein); CDV36_003195 (Thioredoxin reductase); CDV36_002210 (Thioredoxin domain-containing protein); CDV36_001625 (Thioredoxin domain-containing protein); CDV36_000435 (Glutathione peroxidase)
Mixed, incl. Protein repair, and Redoxin: hxB (Molybdenum cofactor sulfurase); CDV36_013089 (Uncharacterized protein); CDV36_011334 (Glutaredoxin domain-containing protein); CDV36_009659 (Glutaredoxin domain-containing protein); CDV36_009276 (PMSR domain-containing protein); CDV36_008995 (Peptide-methionine (R)-S-oxide reductase); CDV36_008079 (Peroxiredoxin); CDV36_006749 (Thioredoxin domain-containing protein); CDV36_006757 (Peroxiredoxin); CDV36_005291 (Peroxiredoxin-1); CDV36_005480 (Thioredoxin); CDV36_003340 (F-box domain-containing protein); CDV36_003032 (Uncharacterized protein); CDV36_003195 (Thioredoxin reductase); CDV36_001625 (Thioredoxin domain-containing protein); CDV36_000435 (Glutathione peroxidase)
Protein repair, and Redoxin: CDV36_009659 (Glutaredoxin domain-containing protein); CDV36_009276 (PMSR domain-containing protein); CDV36_008995 (Peptide-methionine (R)-S-oxide reductase); CDV36_008079 (Peroxiredoxin); CDV36_006749 (Thioredoxin domain-containing protein); CDV36_006757 (Peroxiredoxin); CDV36_005291 (Peroxiredoxin-1); CDV36_005480 (Thioredoxin); CDV36_003032 (Uncharacterized protein); CDV36_001625 (Thioredoxin domain-containing protein); CDV36_000435 (Glutathione peroxidase)
Mixed, incl. Redoxin, and Thioredoxin: CDV36_009659 (Glutaredoxin domain-containing protein); CDV36_008079 (Peroxiredoxin); CDV36_006757 (Peroxiredoxin); CDV36_005291 (Peroxiredoxin-1); CDV36_005480 (Thioredoxin); CDV36_000435 (Glutathione peroxidase)
Protein repair: CDV36_009276 (PMSR domain-containing protein); CDV36_008995 (Peptide-methionine (R)-S-oxide reductase); CDV36_006749 (Thioredoxin domain-containing protein); CDV36_003032 (Uncharacterized protein); CDV36_001625 (Thioredoxin domain-containing protein)
Thioredoxin-like domain, and Amino-acid transport: CDV36_014045 (Protein disulfide-isomerase); CDV36_013716 (Endoplasmic reticulum oxidoreductin-1); CDV36_013295 (alpha-1,2-Mannosidase); CDV36_006230 (Uncharacterized protein); CDV36_003410 (Autophagy-related protein); CDV36_002210 (Thioredoxin domain-containing protein)
Reactive oxygen species metabolic process, and Glyoxal metabolic process: CDV36_016460 (DJ-1_PfpI domain-containing protein); CDV36_015855 (Superoxide dismutase [Cu-Zn]); CDV36_015624 (Catalase); CDV36_015453 (Catalase); CDV36_015304 (DJ-1_PfpI domain-containing protein); CDV36_014098 (Catalase); CDV36_013908 (DJ-1_PfpI domain-containing protein); CDV36_012910 (DJ-1_PfpI domain-containing protein); CDV36_012735 (FMN hydroxy acid dehydrogenase domain-containing protein); CDV36_010305 (Superoxide dismutase); CDV36_008157 (Uncharacterized protein); CDV36_007687 (Superoxide dismutase); katG (Catalase-peroxidase); CDV36_004513 (Catalase domain-containing protein); CDV36_004201 (HMA domain-containing protein); CDV36_003914 (Catalase); CDV36_003499 (Uncharacterized protein); CDV36_003118 (APH domain-containing protein); CDV36_003161 (Catalase domain-containing protein); katG-2 (Catalase-peroxidase); CDV36_002169 (Uncharacterized protein); CDV36_001348 (Catalase); CDV36_001279 (Sod_Cu domain-containing protein)
Response to superoxide, and Glyoxal metabolic process: CDV36_016460 (DJ-1_PfpI domain-containing protein); CDV36_015855 (Superoxide dismutase [Cu-Zn]); CDV36_015304 (DJ-1_PfpI domain-containing protein); CDV36_013908 (DJ-1_PfpI domain-containing protein); CDV36_010305 (Superoxide dismutase); CDV36_008157 (Uncharacterized protein); CDV36_007687 (Superoxide dismutase); CDV36_004201 (HMA domain-containing protein); CDV36_003499 (Uncharacterized protein); CDV36_003118 (APH domain-containing protein); CDV36_002169 (Uncharacterized protein); CDV36_001279 (Sod_Cu domain-containing protein)
Glyoxal metabolic process, and Superoxide dismutase activity: CDV36_016460 (DJ-1_PfpI domain-containing protein); CDV36_015304 (DJ-1_PfpI domain-containing protein); CDV36_008157 (Uncharacterized protein); CDV36_003499 (Uncharacterized protein); CDV36_003118 (APH domain-containing protein); CDV36_002169 (Uncharacterized protein)
Superoxide dismutase-like, copper/zinc binding domain superfamily, and Manganese/iron superoxide dismutase: CDV36_015855 (Superoxide dismutase [Cu-Zn]); CDV36_010305 (Superoxide dismutase); CDV36_007687 (Superoxide dismutase); CDV36_004201 (HMA domain-containing protein); CDV36_001279 (Sod_Cu domain-containing protein)
Mixed, incl. Glycosyl hydrolase, five-bladed beta-propellor domain superfamily, and Innate immune response: CDV36_016653 (NmrA domain-containing protein); CDV36_015786 (ANK_REP_REGION domain-containing protein); CDV36_011488 (Uncharacterized protein); CDV36_011110 (Uncharacterized protein); CDV36_008377 (Uncharacterized protein); CDV36_007405 (Uncharacterized protein); CDV36_007372 (Uncharacterized protein); CDV36_005102 (ANK_REP_REGION domain-containing protein); CDV36_004504 (Uncharacterized protein); CDV36_003154 (Uncharacterized protein); CDV36_003267 (Uncharacterized protein); CDV36_000902 (Uncharacterized protein)
Catalase activity: CDV36_015624 (Catalase); CDV36_015453 (Catalase); CDV36_014098 (Catalase); CDV36_012735 (FMN hydroxy acid dehydrogenase domain-containing protein); katG (Catalase-peroxidase); CDV36_004513 (Catalase domain-containing protein); CDV36_003914 (Catalase); CDV36_003161 (Catalase domain-containing protein); katG-2 (Catalase-peroxidase); CDV36_001348 (Catalase)
Hydrogen peroxide: CDV36_015624 (Catalase); CDV36_015453 (Catalase); katG (Catalase-peroxidase); katG-2 (Catalase-peroxidase); CDV36_001348 (Catalase)
Glycosyl hydrolase, five-bladed beta-propellor domain superfamily: CDV36_015786 (ANK_REP_REGION domain-containing protein); CDV36_007372 (Uncharacterized protein); CDV36_003154 (Uncharacterized protein); CDV36_003267 (Uncharacterized protein); CDV36_000902 (Uncharacterized protein)
Mitochondrial protein import, and Mitochondrial calcium ion transport: CDV36_016065 (AAA domain-containing protein); CDV36_015756 (Mitochondrial import inner membrane translocase subunit TIM8); CDV36_015439 (Uncharacterized protein); CDV36_014155 (Uncharacterized protein); CDV36_014009 (AAA domain-containing protein); CDV36_013983 (Mitochondrial import receptor subunit tom70); CDV36_013442 (Uncharacterized protein); CDV36_013369 (Uncharacterized protein); CDV36_013404 (Uncharacterized protein); CDV36_012779 (Uncharacterized protein); CDV36_012576 (Mitochondrial import inner membrane translocase subunit tim17); CDV36_012866 (Mitochondrial import inner membrane translocase subunit TIM10); CDV36_012241 (Cytochrome c heme lyase); CDV36_011711 (Uncharacterized protein C16G5.07c); CDV36_010984 (AAA domain-containing protein); CDV36_010845 (Uncharacterized protein); CDV36_010698 (Mitochondrial import inner membrane translocase subunit TIM14); CDV36_010561 (Uncharacterized protein); CDV36_010067 (Uncharacterized protein); CDV36_009780 (Bac_surface_Ag domain-containing protein); CDV36_009666 (Rhomboid domain-containing protein); CDV36_009857 (Mitochondrial import inner membrane translocase subunit TIM13); CDV36_009192 (Sulfhydryl oxidase); CDV36_009065 (Prohibitin); CDV36_008953 (Cytochrome c heme lyase); CDV36_008949 (MCU domain-containing protein); CDV36_009208 (GrpE protein homolog); CDV36_008870 (Mitochondrial import inner membrane translocase subunit TIM9); CDV36_008657 (Presequence translocated-associated motor subunit PAM17, mitochondrial); CDV36_008241 (RHOMBOID-like protein); CDV36_008164 (COX assembly mitochondrial protein); CDV36_008034 (Tim44 domain-containing protein); CDV36_008022 (Uncharacterized protein); CDV36_007376 (Mitochondrial import receptor subunit tom20); CDV36_007272 (Mitochondrial import inner membrane translocase subunit TIM21); CDV36_006701 (Mitochondrial intermembrane space import and assembly protein 40); CDV36_006254 (Heat shock 70 kDa protein); CDV36_006504 (Uncharacterized protein); CDV36_005552 (DUF2263 domain-containing protein); CDV36_004975 (Mitochondrial import inner membrane translocase subunit TIM16); CDV36_004333 (Mitochondrial import receptor subunit tom40); CDV36_004037 (BCS1_N domain-containing protein); CDV36_002483 (PHB domain-containing protein); CDV36_002375 (Sulfhydryl oxidase); CDV36_002333 (DUF2263 domain-containing protein); CDV36_002213 (Mitochondrial import inner membrane translocase subunit TIM50); CDV36_002087 (Uncharacterized protein); CDV36_001449 (Uncharacterized protein); CDV36_001288 (DNL-type domain-containing protein); CDV36_001303 (Uncharacterized protein); CDV36_001140 (Prohibitin); CDV36_000465 (Mitochondrial import inner membrane translocase subunit tim22); CDV36_000558 (PHB domain-containing protein); CDV36_000176 (Lactamase_B domain-containing protein)
Mixed, incl. Protein import into mitochondrial matrix, and Translocation: CDV36_015756 (Mitochondrial import inner membrane translocase subunit TIM8); CDV36_015439 (Uncharacterized protein); CDV36_013983 (Mitochondrial import receptor subunit tom70); CDV36_013369 (Uncharacterized protein); CDV36_013404 (Uncharacterized protein); CDV36_012576 (Mitochondrial import inner membrane translocase subunit tim17); CDV36_012866 (Mitochondrial import inner membrane translocase subunit TIM10); CDV36_010845 (Uncharacterized protein); CDV36_010698 (Mitochondrial import inner membrane translocase subunit TIM14); CDV36_010561 (Uncharacterized protein); CDV36_009780 (Bac_surface_Ag domain-containing protein); CDV36_009857 (Mitochondrial import inner membrane translocase subunit TIM13); CDV36_009192 (Sulfhydryl oxidase); CDV36_009208 (GrpE protein homolog); CDV36_008870 (Mitochondrial import inner membrane translocase subunit TIM9); CDV36_008657 (Presequence translocated-associated motor subunit PAM17, mitochondrial); CDV36_008164 (COX assembly mitochondrial protein); CDV36_008034 (Tim44 domain-containing protein); CDV36_007376 (Mitochondrial import receptor subunit tom20); CDV36_007272 (Mitochondrial import inner membrane translocase subunit TIM21); CDV36_006701 (Mitochondrial intermembrane space import and assembly protein 40); CDV36_006254 (Heat shock 70 kDa protein); CDV36_006504 (Uncharacterized protein); CDV36_004975 (Mitochondrial import inner membrane translocase subunit TIM16); CDV36_004333 (Mitochondrial import receptor subunit tom40); CDV36_002375 (Sulfhydryl oxidase); CDV36_002213 (Mitochondrial import inner membrane translocase subunit TIM50); CDV36_001449 (Uncharacterized protein); CDV36_001288 (DNL-type domain-containing protein); CDV36_001303 (Uncharacterized protein); CDV36_000465 (Mitochondrial import inner membrane translocase subunit tim22); CDV36_000176 (Lactamase_B domain-containing protein)
Protein import into mitochondrial matrix, and Tim10-like: CDV36_015756 (Mitochondrial import inner membrane translocase subunit TIM8); CDV36_015439 (Uncharacterized protein); CDV36_013983 (Mitochondrial import receptor subunit tom70); CDV36_013369 (Uncharacterized protein); CDV36_013404 (Uncharacterized protein); CDV36_012576 (Mitochondrial import inner membrane translocase subunit tim17); CDV36_012866 (Mitochondrial import inner membrane translocase subunit TIM10); CDV36_010845 (Uncharacterized protein); CDV36_010698 (Mitochondrial import inner membrane translocase subunit TIM14); CDV36_009780 (Bac_surface_Ag domain-containing protein); CDV36_009857 (Mitochondrial import inner membrane translocase subunit TIM13); CDV36_009208 (GrpE protein homolog); CDV36_008870 (Mitochondrial import inner membrane translocase subunit TIM9); CDV36_008657 (Presequence translocated-associated motor subunit PAM17, mitochondrial); CDV36_008034 (Tim44 domain-containing protein); CDV36_007376 (Mitochondrial import receptor subunit tom20); CDV36_007272 (Mitochondrial import inner membrane translocase subunit TIM21); CDV36_006254 (Heat shock 70 kDa protein); CDV36_006504 (Uncharacterized protein); CDV36_004975 (Mitochondrial import inner membrane translocase subunit TIM16); CDV36_004333 (Mitochondrial import receptor subunit tom40); CDV36_002213 (Mitochondrial import inner membrane translocase subunit TIM50); CDV36_000465 (Mitochondrial import inner membrane translocase subunit tim22)
Mitochondrial outer membrane translocase complex, and Tim10-like: CDV36_015756 (Mitochondrial import inner membrane translocase subunit TIM8); CDV36_015439 (Uncharacterized protein); CDV36_013983 (Mitochondrial import receptor subunit tom70); CDV36_013404 (Uncharacterized protein); CDV36_012866 (Mitochondrial import inner membrane translocase subunit TIM10); CDV36_010845 (Uncharacterized protein); CDV36_009780 (Bac_surface_Ag domain-containing protein); CDV36_009857 (Mitochondrial import inner membrane translocase subunit TIM13); CDV36_008870 (Mitochondrial import inner membrane translocase subunit TIM9); CDV36_007376 (Mitochondrial import receptor subunit tom20); CDV36_004333 (Mitochondrial import receptor subunit tom40); CDV36_000465 (Mitochondrial import inner membrane translocase subunit tim22)
Mitochondrial outer membrane translocase complex: CDV36_015439 (Uncharacterized protein); CDV36_013983 (Mitochondrial import receptor subunit tom70); CDV36_010845 (Uncharacterized protein); CDV36_009780 (Bac_surface_Ag domain-containing protein); CDV36_007376 (Mitochondrial import receptor subunit tom20); CDV36_004333 (Mitochondrial import receptor subunit tom40)
Tim10-like, and TIM22 mitochondrial import inner membrane insertion complex: CDV36_015756 (Mitochondrial import inner membrane translocase subunit TIM8); CDV36_013404 (Uncharacterized protein); CDV36_012866 (Mitochondrial import inner membrane translocase subunit TIM10); CDV36_009857 (Mitochondrial import inner membrane translocase subunit TIM13); CDV36_008870 (Mitochondrial import inner membrane translocase subunit TIM9); CDV36_000465 (Mitochondrial import inner membrane translocase subunit tim22)
TIM23 mitochondrial import inner membrane translocase complex: CDV36_013369 (Uncharacterized protein); CDV36_012576 (Mitochondrial import inner membrane translocase subunit tim17); CDV36_010698 (Mitochondrial import inner membrane translocase subunit TIM14); CDV36_009208 (GrpE protein homolog); CDV36_008657 (Presequence translocated-associated motor subunit PAM17, mitochondrial); CDV36_008034 (Tim44 domain-containing protein); CDV36_007272 (Mitochondrial import inner membrane translocase subunit TIM21); CDV36_006254 (Heat shock 70 kDa protein); CDV36_006504 (Uncharacterized protein); CDV36_004975 (Mitochondrial import inner membrane translocase subunit TIM16); CDV36_002213 (Mitochondrial import inner membrane translocase subunit TIM50)
TIM23 mitochondrial import inner membrane translocase complex: CDV36_012576 (Mitochondrial import inner membrane translocase subunit tim17); CDV36_010698 (Mitochondrial import inner membrane translocase subunit TIM14); CDV36_007272 (Mitochondrial import inner membrane translocase subunit TIM21); CDV36_006504 (Uncharacterized protein); CDV36_004975 (Mitochondrial import inner membrane translocase subunit TIM16); CDV36_002213 (Mitochondrial import inner membrane translocase subunit TIM50)
Protein import into mitochondrial intermembrane space, and Cysteine alpha-hairpin motif superfamily: CDV36_010561 (Uncharacterized protein); CDV36_009192 (Sulfhydryl oxidase); CDV36_006701 (Mitochondrial intermembrane space import and assembly protein 40); CDV36_002375 (Sulfhydryl oxidase); CDV36_001449 (Uncharacterized protein); CDV36_001303 (Uncharacterized protein); CDV36_000176 (Lactamase_B domain-containing protein)
Mitochondrial calcium ion transport, and BCS1, N-terminal: CDV36_016065 (AAA domain-containing protein); CDV36_014009 (AAA domain-containing protein); CDV36_013442 (Uncharacterized protein); CDV36_012779 (Uncharacterized protein); CDV36_012241 (Cytochrome c heme lyase); CDV36_011711 (Uncharacterized protein C16G5.07c); CDV36_010984 (AAA domain-containing protein); CDV36_010067 (Uncharacterized protein); CDV36_009666 (Rhomboid domain-containing protein); CDV36_009065 (Prohibitin); CDV36_008953 (Cytochrome c heme lyase); CDV36_008949 (MCU domain-containing protein); CDV36_008241 (RHOMBOID-like protein); CDV36_005552 (DUF2263 domain-containing protein); CDV36_004037 (BCS1_N domain-containing protein); CDV36_002483 (PHB domain-containing protein); CDV36_002333 (DUF2263 domain-containing protein); CDV36_002087 (Uncharacterized protein); CDV36_001140 (Prohibitin); CDV36_000558 (PHB domain-containing protein)
Mitochondrial calcium ion transport, and BCS1, N-terminal: CDV36_016065 (AAA domain-containing protein); CDV36_014009 (AAA domain-containing protein); CDV36_013442 (Uncharacterized protein); CDV36_012779 (Uncharacterized protein); CDV36_011711 (Uncharacterized protein C16G5.07c); CDV36_010984 (AAA domain-containing protein); CDV36_009666 (Rhomboid domain-containing protein); CDV36_009065 (Prohibitin); CDV36_008949 (MCU domain-containing protein); CDV36_008241 (RHOMBOID-like protein); CDV36_002483 (PHB domain-containing protein); CDV36_002333 (DUF2263 domain-containing protein); CDV36_002087 (Uncharacterized protein); CDV36_001140 (Prohibitin); CDV36_000558 (PHB domain-containing protein)
Band 7 domain, and Rhomboid family: CDV36_016065 (AAA domain-containing protein); CDV36_014009 (AAA domain-containing protein); CDV36_011711 (Uncharacterized protein C16G5.07c); CDV36_010984 (AAA domain-containing protein); CDV36_009666 (Rhomboid domain-containing protein); CDV36_009065 (Prohibitin); CDV36_008241 (RHOMBOID-like protein); CDV36_002483 (PHB domain-containing protein); CDV36_001140 (Prohibitin); CDV36_000558 (PHB domain-containing protein)
Mitochondrial calcium ion transport: CDV36_016065 (AAA domain-containing protein); CDV36_011711 (Uncharacterized protein C16G5.07c); CDV36_009666 (Rhomboid domain-containing protein); CDV36_009065 (Prohibitin); CDV36_001140 (Prohibitin)
Mixed, incl. Kelch-type beta propeller, and Tricarboxylate secondary active transmembrane transporter activity: CDV36_015319 (Uncharacterized protein); CDV36_015420 (Uncharacterized protein); CDV36_014728 (Uncharacterized protein); CDV36_013942 (Uncharacterized protein); CDV36_013989 (Mitochondrial outer membrane protein porin); CDV36_013423 (WHIM1 domain-containing protein); CDV36_012980 (PUM-HD domain-containing protein); CDV36_012122 (Peptidyl-prolyl cis-trans isomerase); CDV36_011893 (Zn(2)-C6 fungal-type domain-containing protein); CDV36_011894 (Uncharacterized protein); CDV36_010965 (Uncharacterized protein); CDV36_011230 (Uncharacterized protein); CDV36_010905 (Uncharacterized protein); CDV36_010419 (Uncharacterized protein); CDV36_010033 (Uncharacterized protein); CDV36_007977 (Uncharacterized protein); CDV36_007978 (Uncharacterized protein); CDV36_007396 (Uncharacterized protein); CDV36_007032 (Uncharacterized protein); CDV36_006210 (Citrate/oxoglutarate carrier protein); CDV36_005957 (Uncharacterized protein); CDV36_005394 (ADP,ATP carrier protein); CDV36_004639 (Uncharacterized protein); CDV36_004076 (Uncharacterized protein); CDV36_003866 (Fungal_trans domain-containing protein); CDV36_003736 (APH domain-containing protein); CDV36_003230 (BTB domain-containing protein); CDV36_001511 (Uncharacterized protein); CDV36_001332 (Peptidyl-prolyl cis-trans isomerase); CDV36_000781 (Putative mitochondrial carrier); CDV36_000767 (PUM-HD domain-containing protein); CDV36_000825 (Peptidyl-prolyl cis-trans isomerase)
Mixed, incl. Tricarboxylate secondary active transmembrane transporter activity, and Kelch-type beta propeller: CDV36_015319 (Uncharacterized protein); CDV36_014728 (Uncharacterized protein); CDV36_013989 (Mitochondrial outer membrane protein porin); CDV36_012122 (Peptidyl-prolyl cis-trans isomerase); CDV36_011893 (Zn(2)-C6 fungal-type domain-containing protein); CDV36_011894 (Uncharacterized protein); CDV36_010965 (Uncharacterized protein); CDV36_011230 (Uncharacterized protein); CDV36_010905 (Uncharacterized protein); CDV36_010419 (Uncharacterized protein); CDV36_007977 (Uncharacterized protein); CDV36_007978 (Uncharacterized protein); CDV36_007396 (Uncharacterized protein); CDV36_006210 (Citrate/oxoglutarate carrier protein); CDV36_005957 (Uncharacterized protein); CDV36_005394 (ADP,ATP carrier protein); CDV36_004639 (Uncharacterized protein); CDV36_004076 (Uncharacterized protein); CDV36_003866 (Fungal_trans domain-containing protein); CDV36_003736 (APH domain-containing protein); CDV36_001511 (Uncharacterized protein); CDV36_001332 (Peptidyl-prolyl cis-trans isomerase); CDV36_000825 (Peptidyl-prolyl cis-trans isomerase)
Mixed, incl. Peptidyl-prolyl cis-trans isomerase activity, and Tricarboxylate secondary active transmembrane transporter activity: CDV36_014728 (Uncharacterized protein); CDV36_013989 (Mitochondrial outer membrane protein porin); CDV36_012122 (Peptidyl-prolyl cis-trans isomerase); CDV36_011893 (Zn(2)-C6 fungal-type domain-containing protein); CDV36_010965 (Uncharacterized protein); CDV36_010419 (Uncharacterized protein); CDV36_007977 (Uncharacterized protein); CDV36_007978 (Uncharacterized protein); CDV36_007396 (Uncharacterized protein); CDV36_006210 (Citrate/oxoglutarate carrier protein); CDV36_005957 (Uncharacterized protein); CDV36_005394 (ADP,ATP carrier protein); CDV36_004639 (Uncharacterized protein); CDV36_003736 (APH domain-containing protein); CDV36_001511 (Uncharacterized protein); CDV36_001332 (Peptidyl-prolyl cis-trans isomerase); CDV36_000825 (Peptidyl-prolyl cis-trans isomerase)
Mixed, incl. Peptidyl-prolyl cis-trans isomerase activity, and Transport of nucleosides and free purine and pyrimidine bases across the plasma membrane: CDV36_014728 (Uncharacterized protein); CDV36_013989 (Mitochondrial outer membrane protein porin); CDV36_012122 (Peptidyl-prolyl cis-trans isomerase); CDV36_010965 (Uncharacterized protein); CDV36_010419 (Uncharacterized protein); CDV36_007977 (Uncharacterized protein); CDV36_007978 (Uncharacterized protein); CDV36_005394 (ADP,ATP carrier protein); CDV36_003736 (APH domain-containing protein); CDV36_001511 (Uncharacterized protein); CDV36_001332 (Peptidyl-prolyl cis-trans isomerase); CDV36_000825 (Peptidyl-prolyl cis-trans isomerase)
Mixed, incl. Pore complex, and Cyclosporin A binding: CDV36_014728 (Uncharacterized protein); CDV36_013989 (Mitochondrial outer membrane protein porin); CDV36_010965 (Uncharacterized protein); CDV36_007978 (Uncharacterized protein); CDV36_005394 (ADP,ATP carrier protein)
Pumilio, RNA binding domain, and acyl-CoA binding: CDV36_013423 (WHIM1 domain-containing protein); CDV36_012980 (PUM-HD domain-containing protein); CDV36_007032 (Uncharacterized protein); CDV36_003230 (BTB domain-containing protein); CDV36_000767 (PUM-HD domain-containing protein)
Mixed, incl. Ketopantoate reductase PanE/ApbA, and SUI1 domain: CDV36_011449 (Uncharacterized protein); CDV36_010586 (Translation machinery-associated protein 20); CDV36_010556 (Uncharacterized protein); CDV36_010557 (Uncharacterized protein); CDV36_009812 (Protein PBDC1); CDV36_009068 (Translation machinery-associated protein 22); CDV36_007250 (Uncharacterized protein); CDV36_006982 (PC4 domain-containing protein); CDV36_005765 (J domain-containing protein); CDV36_004572 (Translation machinery-associated protein 7); CDV36_001628 (S1-like domain-containing protein)
